EMBL GEMs Acidibacillus ferrooxidans SLC66: Reactions with no subsystem
Organism: Acidibacillus ferrooxidans SLC66
21 reactions and 15 genes.

reaction | equation | compartment | EC | gene rule | PMID
Alcohol dehydrogenase (propanol) | NAD+ + 1-Propanol <=> H+ + NADH + Propanal | cytosol | 1.1.1.202 | WP_067565248.1 | -
4 carboxymuconolactone decarboxylase | 4-Carboxymuconolactone => CO2 + H+ + 5-Oxo-4,5-dihydrofuran-2-acetate | cytosol | 4.1.1.44 | - | -
Cysteine transaminase irreversible | L-Glutamate + Mercaptopyruvate => 2-Oxoglutarate + L-Cysteine | cytosol | 2.6.1.3 | WP_082806857.1 | -
Cysteine lyase (nadph) | L-Cysteine + H+ + NADPH => L-Alanine + Hydrogen sulfide + NADP+ | cytosol | - | WP_079290090.1 | -
Biomass reaction | 0.000215957 10-Formyltetrahydrofolate + 0.497466 L-Alanine + 0.000215957 S-Adenosyl-L-methionine + 0.286451 L-Arginine + 0.233442 L-Asparagine + 0.233442 L-Aspartate + 52.4155 ATP + 0.00504062 Calcium + 0.00504062 Chloride + 0.000557809 CoA + 9.68419e-05 Co2+ + 0.129292 CTP + 0.000686609 Cu2+ + 0.0886878 L-Cysteine + 0.0253397 DATP + 0.0261638 DCTP + 0.0261638 DGTP + 0.0253397 DTTP + 0.000215957 FAD + 0.00650293 Fe2+ + 0.00756142 Fe3+ + 0.254849 L-Glutamine + 0.254849 L-Glutamate + 0.59329 Glycine + 0.208303 GTP + 47.0666 H2O + 0.0917461 L-Histidine + 0.281354 L-Isoleucine + 0.189029 Potassium + 0.436303 L-Leucine + 0.332324 L-Lysine + 0.148832 L-Methionine + 0.00840103 Magnesium + 0.000215957 5,10-Methylenetetrahydrofolate + 0.000669178 Mn2+ + 9.68419e-05 Menaquinol 8 + 0.00177318 NAD+ + 0.000432883 NADP+ + 0.179414 L-Phenylalanine + 0.214074 L-Proline + 0.000215957 Pyridoxal 5'-phosphate + 0.000215957 Riboflavin + 0.208977 L-Serine + 0.004201 Sulfate + 0.000215957 5,6,7,8-Tetrahydrofolate + 0.000215957 Thiamine diphosphate + 0.245675 L-Threonine + 0.0550478 L-Tryptophan + 0.133541 L-Tyrosine + 0.0968419 Undecaprenyl-diphospho-N-acetylmuramoyl-(N-acetylglucosamine)-L-ala-D-glu-meso-2,6-diaminopimeloyl-D-ala-D-ala + 0.139553 UTP + 0.409798 L-Valine + 0.000330231 Zinc => 52.2462 ADP + 52.2462 H+ + 52.242 Phosphate + 0.749462 Diphosphate | cytosol | - | - | -
SCYSSL | 2 Reduced glutathione + S-Sulfo-L-cysteine <=> L-Cysteine + Oxidized glutathione + H+ + Sulfite | cytosol | - | - | -
O succinylhomoserine lyase  L cysteine | L-Cysteine + O-Succinyl-L-homoserine => H+ + Succinate + L Cystathionine | cytosol | - | WP_067566698.1 | -
Cystathionine g lyase | H2O + L Cystathionine => 2-Oxobutanoate + L-Cysteine + Ammonium | cytosol | - | WP_067566698.1 | -
Cystathionine b lyase | H2O + L Cystathionine => L-Homocysteine + Ammonium + Pyruvate | cytosol | - | WP_067566696.1 | -
3 hydroxyacyl CoA dehydratase  3 hydroxydodecanoyl CoA | (S)-3-Hydroxydodecanoyl-CoA <=> H2O + Trans Dodec 2 enoyl CoA | cytosol | - | WP_067565251.1 or WP_079290342.1 | -
3 hydroxyacyl CoA dehydrogenase  acetoacetyl CoA | Acetoacetyl-CoA + H+ + NADH <=> NAD+ + S 3 Hydroxybutyryl CoA | cytosol | - | WP_067560459.1 | -
3 hydroxyacyl CoA dehydratase  3 hydroxybutanoyl CoA | S 3 Hydroxybutyryl CoA <=> Crotonoyl-CoA + H2O | cytosol | - | WP_067565251.1 or WP_079290342.1 | -
Hydroxymethylglutaryl CoA synthase (ir) | Acetoacetyl-CoA + Acetyl-CoA + H2O => CoA + H+ + Hydroxymethylglutaryl CoA | cytosol | 2.3.3.10 | - | -
IMP cyclohydrolase | 5-Formamido-1-(5-phospho-D-ribosyl)imidazole-4-carboxamide => H2O + IMP | cytosol | 3.5.4.10 | WP_067561023.1 | -
Acetohydroxy acid isomeroreductase | (S)-2-Acetolactate + H+ + NADPH => (R)-2,3-Dihydroxy-3-methylbutanoate + NADP+ | cytosol | 1.1.1.86 | WP_079290977.1 | -
Methylmalonate semialdehyde dehydrogenase | CoA + NAD+ + 2R 2 Methyl 3 oxopropanoate => CO2 + NADH + Propanoyl-CoA | cytosol | - | WP_067565022.1 | -
Nicotinate phosphoribosyltransferase | Nicotinate D-ribonucleotide + Diphosphate <=> H+ + Nicotinate + 5-Phospho-alpha-D-ribose 1-diphosphate | cytosol | - | WP_079290801.1 | -
OP4ENH3 | H2O + 2-Oxopent-4-enoate => 4-Hydroxy-2-oxopentanoate | cytosol | 4.2.1.80 | - | -
Phosphoglycerate kinase | 3-Phospho-D-glyceroyl phosphate + ADP <=> 3-Phospho-D-glycerate + ATP | cytosol | - | WP_067565167.1 | -
Phosphoglycerate mutase | 3-Phospho-D-glycerate <=> D-Glycerate 2-phosphate | cytosol | 5.4.2.12 | WP_067565173.1 | -
Succinyldiaminopimelate transaminase | L-Glutamate + N-Succinyl-2-L-amino-6-oxoheptanedioate => 2-Oxoglutarate + N-Succinyl-LL-2,6-diaminoheptanedioate | cytosol | 2.6.1.17 | WP_079289677.1 | -